Pathway: Ascorbate and aldarate metabolism - Penicillium rubens
KEGG pathway pcs00053
Organism: Penicillium rubens (Eukaryotes > Fungi > Ascomycetes > Eurotiomycetes)
Derived from the reference map by orthology, which does not show that the pathway is active here.
Class: Metabolism > Carbohydrate metabolism

## Reactions
* beta-D-Glucuronoside => D-Glucuronate. H2O + beta-D-Glucuronoside <=> D-Glucuronate + Alcohol (R01478, EC 3.2.1.31). Catalysed by beta-glucuronidase: N7525_011098.
* D-Glucuronate <=> L-Gulonate. L-Gulonate + NADP+ <=> D-Glucuronate + NADPH + H+ (R01481, EC 1.1.1.2). Catalysed by alcohol dehydrogenase (NADP+): N7525_000916, N7525_005301, N7525_007799, N7525_008407, N7525_008842, N7525_011295, N7525_011583.
* L-Gulonate <=> L-Gulono-1,4-lactone. L-Gulono-1,4-lactone + H2O <=> L-Gulonate (R02933, EC 3.1.1.17). Catalysed by gluconolactonase: N7525_010553.
* myo-Inositol => D-Glucuronate. myo-Inositol + Oxygen <=> D-Glucuronate + H2O (R01184, EC 1.13.99.1). Catalysed by inositol oxygenase: N7525_004332.
* D-Glucuronolactone <=> D-Glucarate. D-Glucuronolactone + NAD+ + 2 H2O <=> D-Glucarate + NADH + H+ (R02957, EC 1.2.1.3). Catalysed by aldehyde dehydrogenase (NAD+): N7525_000106, N7525_000110, N7525_000714, N7525_003916, N7525_004431, N7525_004614, N7525_009501, N7525_010133.
* 2,5-Dioxopentanoate <=> 2-Oxoglutarate. 2,5-Dioxopentanoate + NADP+ + H2O <=> 2-Oxoglutarate + NADPH + H+ (R00264, EC 1.2.1.3). Catalysed by aldehyde dehydrogenase (NAD+): N7525_000106, N7525_000110, N7525_000714, N7525_003916, N7525_004431, N7525_004614, N7525_009501, N7525_010133.
* D-Arabinono-1,4-lactone => Dehydro-D-arabinono-1,4-lactone. D-Arabinono-1,4-lactone + Oxygen <=> Dehydro-D-arabinono-1,4-lactone + Hydrogen peroxide (R02715, EC 1.1.3.37). Catalysed by D-arabinono-1,4-lactone oxidase: N7525_010338.
